Organism: Tripterygium wilfordii
Source: MapMan bin assignment (PLAZA 5.0)

Genes assigned to this bin (35):
TWI09G0287, TWI09G1027, TWI12G0164, TWI12G1239, TWI14G0510, TWI15G0585, TWI18G1413, TWI31G0074, TWI31G0234, TWI31G0394, TWI32G0147, TWI34G0236, TWI34G0309, TWI34G0815, TWI36G0181, TWI38G1294, TWI39G0131, TWI53G1518, TWI53G1656, TWI53G1841, TWI59G0482, TWI60G0261, TWI60G0740, TWI63G0009, TWI63G0044,
TWI63G0165, TWI63G1310, TWI73G0918, TWI73G0953, TWI73G1295, TWI75G0780, TWI75G1702, TWI79G0799, TWI79G0969, TWI79G1738

MapMan bin: RNA biosynthesis > transcriptional regulation > C2C2 transcription factor superfamily > GATA trancription factor families > transcription factor (A/B-GATA)
Identifier: 15.5.1.3.1
Parent bin: RNA biosynthesis > transcriptional regulation > C2C2 transcription factor superfamily > GATA trancription factor families
